Organism: Acinetobacter calcoaceticus. Proteins placed by automatic annotation (unreviewed entries).

Sub-pathway: L-glutamate from L-proline
Step 2 of 2: L-glutamate gamma-semialdehyde dehydrogenase (EC 1.2.1.88); proline dehydrogenase (EC 1.5.5.2). Genes: EC844_10551 (A0A4V2R1G6)
  L-glutamate 5-semialdehyde + NAD(+) + H2O = L-glutamate + NADH + 2 H(+) [RHEA:30235]
  L-proline + a quinone = (S)-1-pyrroline-5-carboxylate + a quinol + H(+) [RHEA:23784]

Pathway: L-proline degradation into L-glutamate (amino-acid degradation) in Acinetobacter calcoaceticus.
